Organism: Mus musculus (translated from human by orthology)
Evidence: text mining, prediction, high-throughput screens or automatic expansion of pathway diagrams; not curated as such by hand

Text-mined or predicted regulation:
- Transcription factors without a cited paper, each regulates transcription of [this gene product]: Bach2 [ReMap, DoRothEA confidence D]; Cebpa, E2f4, Esr1, Ets1, Hnf4a, Stat1 [PAZAR, DoRothEA confidence D]; Ep300, Spi1 [ENCODE-proximal]; Tfap2c [HOCOMOCO, PAZAR, DoRothEA confidence C]

Target: Ankrd13a
Identifier: Q80UP5
Protein name: Ankyrin repeat domain-containing protein 13A